Pyrimidine metabolism in uncultured Sulfuricurvum sp. RIFRC-1
Subsystem of Path2Models BMID000000142380, a genome-scale metabolic model of uncultured Sulfuricurvum sp. RIFRC-1. It holds 39 reactions and 37 genes.
The model assigns no subsystems; reactions are grouped by the KEGG pathway of their KEGG reaction, so a group may be only a fragment of its pathway. Arrows are two-way because the pipeline did not curate directions.

reaction | equation | compartment | EC | gene rule | PMID
ATP:UMP phosphotransferase | UDP + ADP ⇌ ATP + UMP(2-) | intracellular | 2.7.4.14, 2.7.4.22, 2.7.4.25, 2.7.4.4 | B649_08875 | -
UMP:diphosphate phospho-alpha-D-ribosyltransferase | uracil + 5-phosphoribosyl diphosphate ⇌ diphosphate(3-) + UMP(2-) | intracellular | 2.4.2.9 | B649_00865 | -
Orotidine-5'-phosphate:diphosphate phospho-alpha-D-ribosyl-transferase | orotate + 5-phosphoribosyl diphosphate ⇌ diphosphate(3-) + orotidine 5'-phosphate(3-) | intracellular | 2.4.2.10 | B649_11630 | -
orotidine-5'-phosphate carboxy-lyase (UMP-forming) | H(+) + orotidine 5'-phosphate(3-) ⇌ CO(2) + UMP(2-) | intracellular | 4.1.1.23 | B649_08790 | -
Uridine 5'-monophosphate phosphohydrolase | H2O + UMP(2-) ⇌ uridine + phosphate | intracellular | 3.1.3.1, 3.1.3.2, 3.1.3.25, 3.1.3.31, 3.1.3.5, 3.1.4.16 | B649_02785 or B649_06955 | -
Uridine triphosphate pyrophosphohydrolase | H(+) + diphosphate(3-) + UMP(2-) ⇌ UTP (3-) + H2O | intracellular | 3.1.3.31, 3.1.4.1, 3.6.1.19, 3.6.1.23, 3.6.1.8, 3.6.1.9 | B649_11175 | -
UTP:RNA uridylyltransferase | diphosphate(3-) + A 3'-phosphopolynucleotide ⇌ UTP (3-) + A 3'-phosphopolynucleotide | intracellular | 2.7.7.48, 2.7.7.52, 2.7.7.6 | B649_08870 or B649_10695 or B649_10700 or B649_10815 | -
polyribonucleotide:phosphate uridylyltransferase | UDP + A 3'-phosphopolynucleotide ⇌ A 3'-phosphopolynucleotide + phosphate | intracellular | 2.7.7.8 | B649_01525 | -
CTP:RNA cytidylyltransferase (DNA-directed) | A 3'-phosphopolynucleotide + CTP(3-) ⇌ diphosphate(3-) + A 3'-phosphopolynucleotide | intracellular | 2.7.7.48, 2.7.7.6 | B649_08870 or B649_10695 or B649_10700 or B649_10815 | -
polyribonucleotide:phosphate cytidylyltransferase | CDP + A 3'-phosphopolynucleotide ⇌ A 3'-phosphopolynucleotide + phosphate | intracellular | 2.7.7.8 | B649_01525 | -
Deoxycytidine triphosphate:DNA deoxynucleotidyltransferase (DNA-directed) | diphosphate(3-) + DNA ⇌ dCTP(3-) + DNA | intracellular | 2.7.7.7 | B649_00010 or B649_01665 or B649_02690 or B649_03025 or B649_03395 or B649_03585 or B649_04795 or B649_07570 | -
2'-Deoxyuridine 5'-triphosphate:oxydized-thioredoxin 2'-oxidoreductase | thioredoxin + CTP(3-) ⇌ thioredoxin disulfide + H2O + dCTP(3-) | intracellular | 1.17.4.2 | B649_06225 | -
ATP:dCDP phosphotransferase | H(+) + ATP + dCDP ⇌ dCTP(3-) + ADP | intracellular | 2.7.4.6 | B649_10190 | -
dCTP aminohydrolase | H(+) + H2O + dCTP(3-) ⇌ NH4(+) + dUTP(3-) | intracellular | 3.5.4.13, 3.5.4.14 | B649_11230 | -
2'-Deoxyuridine 5'-triphosphate:oxydized-thioredoxin 2'-oxidoreductase | thioredoxin disulfide + H2O + dUTP(3-) ⇌ UTP (3-) + thioredoxin | intracellular | 1.17.4.2 | B649_06225 | -
2'-Deoxyuridine 5'-diphosphate:oxidized-thioredoxin 2'-oxidoreductase | thioredoxin + UDP ⇌ thioredoxin disulfide + H2O + dUDP | intracellular | 1.17.4.1 | B649_11750 or B649_11780 | -
ATP:dUDP phosphotransferase | H(+) + ATP + dUDP ⇌ dUTP(3-) + ADP | intracellular | 2.7.4.6 | B649_10190 | -
dUTP nucleotidohydrolase | H2O + dUTP(3-) ⇌ H(+) + diphosphate(3-) + dUMP | intracellular | 3.6.1.19, 3.6.1.23 | B649_11175 | -
5,10-methylenetetrahydrofolate,NADPH:dUMP C-methyltransferase | H(+) + (6R)-5,10-methylenetetrahydrofolate + dUMP + NADPH ⇌ dTMP + NADP(+) + (6S)-5,6,7,8-tetrahydrofolate | intracellular | 2.1.1.148 | B649_00490 | -
ATP:dTMP phosphotransferase | dTDP + ADP ⇌ dTMP + ATP | intracellular | 2.7.4.12, 2.7.4.9 | B649_06385 | -
Thymidylate 5'-phosphohydrolase | H2O + dTMP ⇌ thymidine + phosphate | intracellular | 3.1.3.35, 3.1.3.5 | B649_02785 or B649_06955 | -
NADPH:oxidized-thioredoxin oxidoreductase | H(+) + thioredoxin disulfide + NADPH ⇌ thioredoxin + NADP(+) | intracellular | 1.6.4.5, 1.8.1.9 | B649_00625 or B649_00930 | -
2'-Deoxycytidine diphosphate:oxidized-thioredoxin 2'-oxidoreductase | thioredoxin + CDP ⇌ thioredoxin disulfide + H2O + dCDP | intracellular | 1.17.4.1 | B649_11750 or B649_11780 | -
ATP:dUMP phosphotransferase | dUDP + ADP ⇌ dUMP + ATP | intracellular | 2.7.4.14, 2.7.4.22, 2.7.4.25, 2.7.4.4, 2.7.4.9, 2.7.4.- | B649_06385 | -
deoxythymidine triphosphate:DNA deoxynucleotidyltransferase (DNA-directed) | diphosphate(3-) + DNA ⇌ dTTP(3-) + DNA | intracellular | 2.7.7.7 | B649_00010 or B649_01665 or B649_02690 or B649_03025 or B649_03395 or B649_03585 or B649_04795 or B649_07570 | -
ATP:dTDP phosphotransferase | H(+) + dTDP + ATP ⇌ dTTP(3-) + ADP | intracellular | 2.7.4.6 | B649_10190 | -
ATP:UDP phosphotransferase | H(+) + UDP + ATP ⇌ UTP (3-) + ADP | intracellular | 2.7.4.6 | B649_10190 | -
CTP aminohydrolase | H(+) + H2O + CTP(3-) ⇌ UTP (3-) + NH4(+) | intracellular | 3.5.4.13 | B649_11230 | -
UTP:ammonia ligase (ADP-forming) | 2 H(+) + CTP(3-) + ADP + phosphate ⇌ UTP (3-) + NH4(+) + ATP | intracellular | 6.3.4.2 | B649_11645 | -
UTP:L-glutamine amido-ligase (ADP-forming) | 2 H(+) + CTP(3-) + ADP + L-glutamate + phosphate ⇌ UTP (3-) + H2O + ATP + L-glutamine zwitterion | intracellular | 6.3.4.2 | B649_11645 | -
hydrogen-carbonate:L-glutamine amido-ligase (ADP-forming, carbamate-phosphorylating) | H2O + 2 ATP + L-glutamine zwitterion + bicarbonate ⇌ 2 H(+) + carbamoyl phosphate(2-) + 2 ADP + L-glutamate + phosphate | intracellular | 6.3.5.5 | B649_03510 or B649_11135 | -
carbamoyl-phosphate:L-aspartate carbamoyltransferase | H(+) + N-carbamoyl-L-aspartate(2-) + phosphate ⇌ carbamoyl phosphate(2-) + L-aspartate(1-) | intracellular | 2.1.3.2 | B649_09240 | -
(S)-dihydroorotate:fumarate oxidoreductase | orotate + succinate(2-) ⇌ (S)-dihydroorotate + fumarate(2-) | intracellular | 1.3.98.1 | B649_05420 or B649_07475 | -
(S)-dihydroorotate amidohydrolase | H2O + (S)-dihydroorotate ⇌ H(+) + N-carbamoyl-L-aspartate(2-) | intracellular | 3.5.2.3 | B649_04280 or B649_09800 | -
(S)-dihydroorotate:quinone oxidoreductase | orotate + a quinol ⇌ a quinone + (S)-dihydroorotate | intracellular | 1.3.5.2 | B649_05420 or B649_07475 | -
(S)-dihydroorotate:NAD+ oxidoreductase | H(+) + NADH(2-) + orotate ⇌ (S)-dihydroorotate + NAD(+) | intracellular | 1.3.1.14, 1.3.3.2, 1.3.99.11 | B649_05420 or B649_07475 | -
ATP:CDP phosphotransferase | H(+) + CDP + ATP ⇌ CTP(3-) + ADP | intracellular | 2.7.4.3, 2.7.4.6 | B649_10190 | -
Cytidine-5'-monophosphate phosphohydrolase | H2O + CMP ⇌ cytidine + phosphate | intracellular | 3.1.3.1, 3.1.3.2, 3.1.3.5 | B649_02785 or B649_06955 | -
2'-Deoxycytidine 5'-monophosphate phosphohydrolase | H2O + dCMP(2-) ⇌ 2'-deoxycytidine + phosphate | intracellular | 3.1.3.-, 3.1.3.5 | B649_02785 or B649_06955 | -

Genes: B649_11750, B649_11780, B649_08875, B649_00490, B649_03510, B649_11135, B649_09240, B649_04280, B649_09800, B649_05420, B649_07475, B649_11630, B649_01525, B649_08870, B649_10695, B649_10700, B649_10815, B649_10190, B649_11230, B649_11645, B649_00865, B649_02785, B649_06955, B649_00625, B649_00930, B649_06225, B649_00010, B649_01665, B649_02690, B649_03025, B649_03395, B649_03585, B649_04795, B649_07570, B649_06385, B649_08790, B649_11175